L-arginine biosynthesis in Aspergillus welwitschiae

Class: Amino-acid biosynthesis. Proteins placed by automatic annotation (unreviewed entries).

Sub-pathway: L-arginine from L-ornithine and carbamoyl phosphate
Step 3 of 3: argininosuccinate lyase (EC 4.3.2.1). Genes: BDQ94DRAFT_105862 (A0A3F3QDD3)
  2-(N(omega)-L-arginino)succinate = fumarate + L-arginine [RHEA:24020]

Sub-pathway: N(2)-acetyl-L-ornithine from L-glutamate
Step 1 of 4: amino-acid N-acetyltransferase (EC 2.3.1.1). Genes: BDQ94DRAFT_185209 (A0A3F3PJN3)
  L-glutamate + acetyl-CoA = N-acetyl-L-glutamate + CoA + H(+) [RHEA:24292]
Step 1 of 4: amino-acid N-acetyltransferase (EC 2.3.1.1); glutamate N-acetyltransferase (EC 2.3.1.35). Genes: BDQ94DRAFT_150324 (A0A3F3PR98)
  L-glutamate + acetyl-CoA = N-acetyl-L-glutamate + CoA + H(+) [RHEA:24292]
  N(2)-acetyl-L-ornithine + L-glutamate = N-acetyl-L-glutamate + L-ornithine [RHEA:15349]
Step 2 of 4: acetylglutamate kinase (EC 2.7.2.8). Genes: BDQ94DRAFT_163258 (A0A3F3PLJ3)
  N-acetyl-L-glutamate + ATP = N-acetyl-L-glutamyl 5-phosphate + ADP [RHEA:14629]

Not placed at a step:
Other members. Genes: BDQ94DRAFT_75598 (A0A3F3PTS3), BDQ94DRAFT_139286 (A0A3F3Q9H2), BDQ94DRAFT_136544 (A0A3F3QE07), BDQ94DRAFT_136545 (A0A3F3QEP9)
